Organism: Thalassobacillus cyri. Proteins placed by automatic annotation (unreviewed entries).

Sub-pathway: iminoaspartate from L-aspartate (oxidase route)
Step 1 of 1: L-aspartate oxidase (EC 1.4.3.16). Genes: SAMN05421743_10925 (A0A1H4EF14)
  L-aspartate + O2 = iminosuccinate + H2O2 [RHEA:25876]

Sub-pathway: nicotinate D-ribonucleotide from nicotinate
Step 1 of 1: nicotinate phosphoribosyltransferase (EC 6.3.4.21); nicotinate-nucleotide diphosphorylase (carboxylating) (EC 2.4.2.19). Genes: SAMN05421743_10531 (A0A1H4BHC1)
  5-phospho-alpha-D-ribose 1-diphosphate + nicotinate + ATP + H2O = nicotinate beta-D-ribonucleotide + ADP + phosphate + diphosphate [RHEA:36163]
  nicotinate beta-D-ribonucleotide + CO2 + diphosphate = quinolinate + 5-phospho-alpha-D-ribose 1-diphosphate + 2 H(+) [RHEA:12733]

Sub-pathway: quinolinate from L-kynurenine
Step 2 of 3: kynureninase (EC 3.7.1.3). Genes: kynU (SAMN05421743_107176, A0A1H4DKZ8)
  3-hydroxy-L-kynurenine + H2O = 3-hydroxyanthranilate + L-alanine + H(+) [RHEA:25143]
  L-kynurenine + H2O = anthranilate + L-alanine + H(+) [RHEA:16813]

Sub-pathway: quinolinate from iminoaspartate
Step 1 of 1: quinolinate synthase (EC 2.5.1.72). Genes: nadA (SAMN05421743_10927, A0A1H4EEH6)
  iminosuccinate + dihydroxyacetone phosphate = quinolinate + phosphate + 2 H2O + H(+) [RHEA:25888]

Sub-pathway: nicotinate D-ribonucleotide from quinolinate
Step 1 of 1: nicotinate-nucleotide diphosphorylase (carboxylating) (EC 2.4.2.19). Genes: SAMN05421743_10926 (A0A1H4EF33)
  nicotinate beta-D-ribonucleotide + CO2 + diphosphate = quinolinate + 5-phospho-alpha-D-ribose 1-diphosphate + 2 H(+) [RHEA:12733]

Sub-pathway: deamido-NAD(+) from nicotinate D-ribonucleotide
Step 1 of 1: nicotinate-nucleotide adenylyltransferase (EC 2.7.7.18). Genes: nadD (SAMN05421743_11179, A0A1H4FHH6)
  nicotinate beta-D-ribonucleotide + ATP + H(+) = deamido-NAD(+) + diphosphate [RHEA:22860]

Sub-pathway: NAD(+) from deamido-NAD(+) (ammonia route)
Step 1 of 1: NAD(+) synthase (EC 6.3.1.5). Genes: nadE (SAMN05421743_10349, A0A1H3YXL3), nadE (SAMN05421743_11114, A0A1H4FCJ0)
  deamido-NAD(+) + NH4(+) + ATP = AMP + diphosphate + NAD(+) + H(+) [RHEA:21188]

Pathway: NAD(+) biosynthesis (cofactor biosynthesis) in Thalassobacillus cyri.
